Glycine and Serine Metabolism in Pasteurella multocida ATCC 43137
Subsystem of EMBL GEMs Pasteurella multocida ATCC 43137, a genome-scale metabolic model of Pasteurella multocida ATCC 43137. It holds 9 reactions and 10 genes.
The model file names no subsystems; reactions are grouped by the subsystem or pathway that their identifiers have in BiGG, VMH, KEGG or MetaCyc, so a group may be only a fragment of its pathway.

reaction | equation | compartment | EC | gene rule | PMID
D-serine dehydrogenase | NADP+ + D-Serine <-> 2-Aminomalonate semialdehyde + H+ + NADPH | cytosol | - | WP_014325996.1 | -
L-serine dehydrogenase | NADP+ + L-Serine <-> 2-Aminomalonate semialdehyde + H+ + NADPH | cytosol | 1.1.1.276 | WP_014325996.1 | -
Glycerate kinase | ATP + (R)-Glycerate -> D-Glycerate 2-phosphate + ADP + H+ | cytosol | 2.7.1.31 | WP_005724693.1 | -
Phosphoglycerate dehydrogenase | 3-Phospho-D-glycerate + NAD+ -> 3-Phosphohydroxypyruvate + H+ + NADH | cytosol | 1.1.1.95 | serA [WP_005718573_1] | -
Phosphoserine transaminase | 3-Phosphohydroxypyruvate + L-Glutamate -> 2-Oxoglutarate + O-Phospho-L-serine | cytosol | 2.6.1.52 | WP_014326131.1 | -
Phosphoserine phosphatase (L-serine) | H2O + O-Phospho-L-serine -> Phosphate + L-Serine | cytosol | 3.1.3.3 | WP_005755255.1 or WP_016533743.1 | -
Glycine hydroxymethyltransferase, reversible | L-Serine + 5,6,7,8-Tetrahydrofolate <-> Glycine + H2O + 5,10-Methylenetetrahydrofolate | cytosol | 2.1.2.1 | WP_014326217.1 | -
L-serine deaminase | L-Serine -> Ammonium + Pyruvate | cytosol | 4.3.1.19 | WP_005718461.1 or tnaA [WP_005754976_1] or WP_014326328.1 | -
L-threonine dehydrogenase | NAD+ + L-Threonine -> L-2-Amino-3-oxobutanoate + H+ + NADH | cytosol | 1.1.1.103 | - | -